Lentilactobacillus buchneri ATCC 4005

Carbohydrate-active enzymes of this genome, by CAZy family (locus or protein name [GenBank protein]).
Taxonomy ID: 1581
Lineage: cellular organisms; Bacteria; Bacillati; Bacillota; Bacilli; Lactobacillales; Lactobacillaceae; Lentilactobacillus
Glycoside Hydrolases (GH) in 43 proteins; GlycosylTransferases (GT) in 14 proteins; Carbohydrate Esterases (CE) in 2 proteins; Carbohydrate-Binding Modules (CBM) in 4 proteins

GH2 (3): KE627_05075 (UidA) [QUX06513.1]; KE627_08970 [QUX05058.1]; KE627_03380 (UidA) [QUX06201.1]
GH3 (1): KE627_03805 [QUX06282.1]
GH13 (3): KE627_03410 (GtfA) [QUX06207.1]; KE627_05565 [QUX06605.1]; KE627_03405 [QUX06206.1]
GH20 (1): KE627_05315 [QUX06558.1]
GH25 (6): KE627_01570 [QUX05878.1]; KE627_07215 [QUX04736.1]; KE627_03120 [QUX06154.1]; KE627_05110 [QUX06520.1]; KE627_02350 [QUX06014.1]; KE627_11870 [QUX05550.1]
GH27 (1): KE627_03915 [QUX06302.1]
GH30 (1): KE627_07830 [QUX04852.1]
GH31 (1): KE627_05790 [QUX06643.1]
GH36 (1): KE627_04855 [QUX06472.1]
GH43 (2): KE627_08535 [QUX04981.1]; KE627_03490 [QUX06222.1]
GH43+CBM32 (1): KE627_05655 [QUX06619.1]
GH51 (2): KE627_03930 [QUX06305.1]; KE627_03920 [QUX06303.1]
GH59 (1): KE627_05070 [QUX06512.1]
GH65 (4): KE627_08175 [QUX04916.1]; KE627_00595 [QUX05702.1]; KE627_06650 [QUX04635.1]; KE627_12095 [QUX06812.1]
GH73 (4): KE627_00795 [QUX05739.1]; KE627_08370 [QUX04950.1]; KE627_02540 [QUX06702.1]; KE627_00790 [QUX05738.1]
GH78 (2): KE627_06820 [QUX04666.1]; KE627_07240 [QUX04741.1]
GH120 (2): KE627_07820 (fragment) [QUX06745.1]; KE627_07810 (fragment) [QUX04849.1]
GH127 (2): KE627_05265 (fragment) [QUX06798.1]; KE627_05090 [QUX06516.1]
GH146 (1): KE627_03910 [QUX06301.1]
GH154 (1): KE627_08980 [QUX06760.1]
GHnc (2): KE627_01620 [QUX05887.1]; KE627_11925 [QUX05560.1]
GT2 (3): KE627_09330 [QUX05102.1]; KE627_02300 [QUX06006.1]; KE627_08070 [QUX04896.1]
GT4 (3): KE627_02195 [QUX05986.1]; KE627_02200 [QUX05987.1]; KE627_07005 [QUX06740.1]
GT8 (2): KE627_04335 [QUX06381.1]; KE627_04350 [QUX06384.1]
GT26 (1): KE627_01445 [QUX05858.1]
GT28 (1): KE627_09445 (MurG) [QUX05123.1]
GT51 (2): KE627_00475 [QUX05680.1]; KE627_11465 [QUX05478.1]
GT119 (2): KE627_09705 [QUX05171.1]; KE627_10450 [QUX05288.1]
CE4 (1): KE627_04920 [QUX06484.1]
CE9 (1): KE627_01460 (NagA) [QUX05861.1]
CBM50 (2): KE627_08045 [QUX04892.1]; KE627_11295 [QUX05445.1]
CBM50+GHnc (1): KE627_08400 [QUX04956.1]